Pyrimidine metabolism - Euwallacea fornicatus (polyphagous shot-hole borer)
KEGG pathway efor00240
Organism: Euwallacea fornicatus (polyphagous shot-hole borer) (Eukaryotes > Animals > Insects > Coleoptera)
Genes are placed on KEGG's reference pathway by orthology. The organism may not use every step.
Only part of this genome's gene assignments is listed here.
Class: Metabolism > Nucleotide metabolism

Pyrimidine degradation, uracil => beta-alanine, thymine => 3-aminoisobutanoate (module M00046, complete in this genome):
1) Uracil <=> 5,6-Dihydrouracil. 5,6-Dihydrouracil + NADP+ <=> Uracil + NADPH + H+ (R00978, EC 1.3.1.2). Catalysed by dihydropyrimidine dehydrogenase (NADP+): su(r) (136350942).
2) 5,6-Dihydrouracil <=> 3-Ureidopropionate. 5,6-Dihydrouracil + H2O <=> 3-Ureidopropionate (R02269, EC 3.5.2.2). Catalysed by dihydropyrimidinase: CRMP (136350318).
3) 3-Ureidopropionate => beta-Alanine. 3-Ureidopropionate + H2O <=> beta-Alanine + CO2 + Ammonia (R00905, EC 3.5.1.6). Catalysed by beta-ureidopropionase: pyd3 (136345082).
4) New starting compound: Thymine <=> (R)-5,6-Dihydrothymine. (R)-5,6-Dihydrothymine + NADP+ <=> Thymine + NADPH + H+ (R01415, EC 1.3.1.2). Catalysed by dihydropyrimidine dehydrogenase (NADP+): su(r).
5) (R)-5,6-Dihydrothymine <=> (R)-3-Ureidoisobutyrate. (R)-5,6-Dihydrothymine + H2O <=> (R)-3-Ureidoisobutyrate (R03055, EC 3.5.2.2). Catalysed by dihydropyrimidinase: CRMP.
6) (R)-3-Ureidoisobutyrate => (R)-3-Amino-2-methylpropanoate. (R)-3-Ureidoisobutyrate + H2O <=> (R)-3-Amino-2-methylpropanoate + CO2 + Ammonia (R04666, EC 3.5.1.6). Catalysed by beta-ureidopropionase: pyd3.

Pyrimidine deoxyribonucleotide biosynthesis, UDP => dTTP (module M00938, complete in this genome):
1) UDP => dUDP. dUDP + Thioredoxin disulfide + H2O <=> Thioredoxin + UDP (R02018, EC 1.17.4.1). Catalysed by ribonucleoside-diphosphate reductase subunit M1: RnrL (136343803); ribonucleoside-diphosphate reductase subunit M2: RnrS (136342697).
2) dUDP <=> dUTP. ATP + dUDP <=> ADP + dUTP (R02331, EC 2.7.4.6). Catalysed by nucleoside-diphosphate kinase: nmdyn-D6 (136339957), awd (136340137), nmdyn-D7 (136349699).
3) dUTP => dUMP. dUTP + H2O <=> dUMP + Diphosphate (R02100, EC 3.6.1.23). Catalysed by dUTP diphosphatase: dUTPase (136341371).
4) dUMP => dTMP. dUMP + 5,10-Methylenetetrahydrofolate <=> Dihydrofolate + dTMP (R02101, EC 2.1.1.45). Catalysed by thymidylate synthase: Ts (136338894).
5) dTMP => dTDP. ATP + dTMP <=> ADP + dTDP (R02094, EC 2.7.4.9). Catalysed by dTMP kinase: 136341777.
6) dTDP <=> dTTP. ATP + dTDP <=> ADP + dTTP (R02093, EC 2.7.4.6). Catalysed by nucleoside-diphosphate kinase: nmdyn-D6, awd, nmdyn-D7.

Pyrimidine ribonucleotide biosynthesis, UMP => UDP/UTP,CDP/CTP (module M00052, complete in this genome):
1) UMP <=> UDP. ATP + UMP <=> ADP + UDP (R00158, EC 2.7.4.14). Catalysed by UMP-CMP kinase: Dak1 (136346384).
2) UDP <=> UTP. ATP + UDP <=> ADP + UTP (R00156, EC 2.7.4.6). Catalysed by nucleoside-diphosphate kinase: nmdyn-D6, awd, nmdyn-D7.
3) UTP => CTP. ATP + UTP + Ammonia <=> ADP + Orthophosphate + CTP (R00571, EC 6.3.4.2). Catalysed by CTP synthase: CTPsyn (136345374). Alternatively: ATP + UTP + L-Glutamine + H2O <=> ADP + Orthophosphate + CTP + L-Glutamate (R00573, EC 6.3.4.2). Catalysed by CTP synthase: CTPsyn.
4) CTP <=> CDP. ATP + CDP <=> ADP + CTP (R00570, EC 2.7.4.6). Catalysed by nucleoside-diphosphate kinase: nmdyn-D6, awd, nmdyn-D7.

Deoxyribonucleotide biosynthesis, ADP/GDP/CDP/UDP => dATP/dGTP/dCTP/dUTP (module M00053, complete in this genome):
1) ADP => dADP. dADP + Thioredoxin disulfide + H2O <=> Thioredoxin + ADP (R02017, EC 1.17.4.1). Catalysed by ribonucleoside-diphosphate reductase subunit M1: RnrL; ribonucleoside-diphosphate reductase subunit M2: RnrS.
2) dADP => dATP. ATP + dADP <=> ADP + dATP (R01137, EC 2.7.4.6). Catalysed by nucleoside-diphosphate kinase: nmdyn-D6, awd, nmdyn-D7.
3) New starting compound: GDP => dGDP. dGDP + Thioredoxin disulfide + H2O <=> GDP + Thioredoxin (R02019, EC 1.17.4.1). Catalysed by ribonucleoside-diphosphate reductase subunit M1: RnrL; ribonucleoside-diphosphate reductase subunit M2: RnrS.
4) dGDP => dGTP. ATP + dGDP <=> ADP + dGTP (R01857, EC 2.7.4.6). Catalysed by nucleoside-diphosphate kinase: nmdyn-D6, awd, nmdyn-D7.
5) New starting compound: CDP => dCDP. dCDP + Thioredoxin disulfide + H2O <=> Thioredoxin + CDP (R02024, EC 1.17.4.1). Catalysed by ribonucleoside-diphosphate reductase subunit M1: RnrL; ribonucleoside-diphosphate reductase subunit M2: RnrS.
6) dCDP <=> dCTP. ATP + dCDP <=> ADP + dCTP (R02326, EC 2.7.4.6). Catalysed by nucleoside-diphosphate kinase: nmdyn-D6, awd, nmdyn-D7.
7) New starting compound: UDP => dUDP. Reaction R02018 (RnrL, RnrS), as in step 1 of module M00938.
8) dUDP <=> dUTP. Reaction R02331 (nmdyn-D6, awd, nmdyn-D7), as in step 2 of module M00938.

De novo pyrimidine biosynthesis, glutamine (+ PRPP) => UMP (module M00051, partly present):
1) L-Glutamine => Carbamoyl phosphate. 2 ATP + L-Glutamine + HCO3- + H2O <=> 2 ADP + Orthophosphate + L-Glutamate + Carbamoyl phosphate (R00575, EC 6.3.5.5). Catalysed by carbamoyl-phosphate synthase / aspartate carbamoyltransferase / dihydroorotase: rudimentary (136343423).
2) Carbamoyl phosphate => N-Carbamoyl-L-aspartate. Carbamoyl phosphate + L-Aspartate <=> Orthophosphate + N-Carbamoyl-L-aspartate (R01397, EC 2.1.3.2). Catalysed by carbamoyl-phosphate synthase / aspartate carbamoyltransferase / dihydroorotase: rudimentary.
3) N-Carbamoyl-L-aspartate <=> (S)-Dihydroorotate. (S)-Dihydroorotate + H2O <=> N-Carbamoyl-L-aspartate (R01993, EC 3.5.2.3). Catalysed by carbamoyl-phosphate synthase / aspartate carbamoyltransferase / dihydroorotase: rudimentary.
4) (S)-Dihydroorotate <=> Orotate. (S)-Dihydroorotate + Quinone <=> Orotate + Hydroquinone (R01868, EC 1.3.5.2). Catalysed by dihydroorotate dehydrogenase: Dhod (136345784).
5) Orotate + 5-Phospho-alpha-D-ribose 1-diphosphate <=> Orotidine 5'-phosphate. Orotidine 5'-phosphate + Diphosphate <=> Orotate + 5-Phospho-alpha-D-ribose 1-diphosphate (R01870, EC 2.4.2.10). Catalysed by uridine monophosphate synthetase: 136343109.
6) Orotidine 5'-phosphate => UMP. Orotidine 5'-phosphate <=> UMP + CO2 (R00965, EC 4.1.1.23). Catalysed by uridine monophosphate synthetase: 136343109.

Further reactions:
* UMP => Uridine. UMP + H2O <=> Uridine + Orthophosphate (R00963, EC 3.1.3.5). Catalysed by 5'-nucleotidase: 136341504, Nt5b (136345917); 5'-nucleotidase: 136347284.
* Uridine => UMP. ATP + Uridine <=> ADP + UMP (R00964, EC 2.7.1.48). Catalysed by uridine kinase: Uck (136338696), l(2)k01209 (136339461).
* Uracil <=> Pseudouridine 5'-phosphate. Uracil + D-Ribose 5-phosphate <=> Pseudouridine 5'-phosphate + H2O (R01055, EC 4.2.1.70). Catalysed by pseudouridylate synthase / pseudouridine kinase: 136350905.
* Uridine => UMP. UTP + Uridine <=> UDP + UMP (R00967). Catalysed by uridine kinase: Uck, l(2)k01209.
* Uridine => UMP. GTP + Uridine <=> GDP + UMP (R00968, EC 2.7.1.48). Catalysed by uridine kinase: Uck, l(2)k01209.
* Uridine => UMP. ITP + Uridine <=> IDP + UMP (R00970). Catalysed by uridine kinase: Uck, l(2)k01209.
* Uridine <=> Uracil. Uridine + Orthophosphate <=> Uracil + alpha-D-Ribose 1-phosphate (R01876, EC 2.4.2.3). Catalysed by uridine phosphorylase: 136344166.
* Uridine => UMP. dGTP + Uridine <=> dGDP + UMP (R01880). Catalysed by uridine kinase: Uck, l(2)k01209.
* Uridine => UMP. dTTP + Uridine <=> dTDP + UMP (R02097). Catalysed by uridine kinase: Uck, l(2)k01209.
* Uridine => UMP. dCTP + Uridine <=> dCDP + UMP (R02327). Catalysed by uridine kinase: Uck, l(2)k01209.
* Uridine => UMP. dUTP + Uridine <=> dUDP + UMP (R02332). Catalysed by uridine kinase: Uck, l(2)k01209.
* UDP => UMP. UDP + H2O <=> UMP + Orthophosphate (R00155, EC 3.6.1.6). Catalysed by ectonucleoside triphosphate diphosphohydrolase 5/6: NTPase (136343075); soluble calcium-activated nucleotidase 1: 136340036.
* dUMP => dUDP. ATP + dUMP <=> ADP + dUDP (R02098, EC 2.7.4.9). Catalysed by dTMP kinase: 136341777.
* dUMP => Deoxyuridine. dUMP + H2O <=> Deoxyuridine + Orthophosphate (R02102, EC 3.1.3.5, 3.1.3.89). Catalysed by 5'-nucleotidase: 136341504, Nt5b; 5'-deoxynucleotidase: 136342646; 5'-nucleotidase: 136347284.
* Deoxyuridine <=> Uracil. Deoxyuridine + Orthophosphate <=> Uracil + 2-Deoxy-D-ribose 1-phosphate (R02484, EC 2.4.2.3). Catalysed by uridine phosphorylase: 136344166.
* dTMP => Thymidine. dTMP + H2O <=> Thymidine + Orthophosphate (R01569, EC 3.1.3.5, 3.1.3.89). Catalysed by 5'-nucleotidase: 136341504, Nt5b; 5'-deoxynucleotidase: 136342646; 5'-nucleotidase: 136347284.
* Cytidine => CMP. ATP + Cytidine <=> ADP + CMP (R00513, EC 2.7.1.48). Catalysed by uridine kinase: Uck, l(2)k01209.
* CMP => Cytidine. CMP + H2O <=> Cytidine + Orthophosphate (R00511, EC 3.1.3.5). Catalysed by 5'-nucleotidase: 136341504, Nt5b; 5'-nucleotidase: 136347284.
* Cytidine => CMP. UTP + Cytidine <=> UDP + CMP (R00516). Catalysed by uridine kinase: Uck, l(2)k01209.
* CMP <=> CDP. ATP + CMP <=> ADP + CDP (R00512, EC 2.7.4.14). Catalysed by UMP-CMP kinase: Dak1.
* dCMP => dUMP. dCMP + H2O <=> dUMP + Ammonia (R01663, EC 3.5.4.12). Catalysed by dCMP deaminase: 136347266.
* dCMP => Deoxycytidine. dCMP + H2O <=> Deoxycytidine + Orthophosphate (R01664, EC 3.1.3.5, 3.1.3.89). Catalysed by 5'-nucleotidase: 136341504, Nt5b; 5'-deoxynucleotidase: 136342646; 5'-nucleotidase: 136347284.
* dCMP <=> dCDP. ATP + dCMP <=> ADP + dCDP (R01665, EC 2.7.4.14). Catalysed by UMP-CMP kinase: Dak1.
* 2'-Deoxy-5-hydroxymethylcytidine-5'-diphosphate => 2'-Deoxy-5-hydroxymethylcytidine-5'-triphosphate. 2'-Deoxy-5-hydroxymethylcytidine-5'-diphosphate + ATP <=> 2'-Deoxy-5-hydroxymethylcytidine-5'-triphosphate + ADP (R00139, EC 2.7.4.6). Catalysed by nucleoside-diphosphate kinase: nmdyn-D6, awd, nmdyn-D7.
* Cytidine => CMP. GTP + Cytidine <=> GDP + CMP (R00517, EC 2.7.1.48). Catalysed by uridine kinase: Uck, l(2)k01209.
* Cytidine => CMP. dATP + Cytidine <=> dADP + CMP (R01548). Catalysed by uridine kinase: Uck, l(2)k01209.
* Cytidine => CMP. dGTP + Cytidine <=> dGDP + CMP (R02091). Catalysed by uridine kinase: Uck, l(2)k01209.
* Cytidine => CMP. dCTP + Cytidine <=> dCDP + CMP (R02371). Catalysed by uridine kinase: Uck, l(2)k01209.
* Cytidine => CMP. dUTP + Cytidine <=> dUDP + CMP (R02372). Catalysed by uridine kinase: Uck, l(2)k01209.
* P1,P4-Bis(5'-uridyl) tetraphosphate => UTP. P1,P4-Bis(5'-uridyl) tetraphosphate + H2O <=> UTP + UMP (R00969, EC 3.6.1.17). Catalysed by bis(5'-nucleosidyl)-tetraphosphatase: Apf (136350643).
* Pseudouridine => Pseudouridine 5'-phosphate. ATP + Pseudouridine <=> ADP + Pseudouridine 5'-phosphate (R03315, EC 2.7.1.83). Catalysed by pseudouridylate synthase / pseudouridine kinase: 136350905.

Modules complete in this genome:
* Pyrimidine degradation, uracil => beta-alanine, thymine => 3-aminoisobutanoate (M00046)
* Pyrimidine ribonucleotide biosynthesis, UMP => UDP/UTP,CDP/CTP (M00052)
* Deoxyribonucleotide biosynthesis, ADP/GDP/CDP/UDP => dATP/dGTP/dCTP/dUTP (M00053)
* Pyrimidine deoxyribonucleotide biosynthesis, UDP => dTTP (M00938)
